# Butanoate metabolism - Bradyrhizobium quebecense
KEGG pathway bqb00650
Organism: Bradyrhizobium quebecense (Prokaryotes > Bacteria > Alphaproteobacteria > Bradyrhizobium)
Genes are placed on KEGG's reference pathway by orthology. The organism may not use every step.
Class: Metabolism > Carbohydrate metabolism

[Ketone body biosynthesis, acetyl-CoA => acetoacetate/3-hydroxybutyrate/acetone (module M00088, partly present)]
(1) Acetyl-CoA <=> Acetoacetyl-CoA. 2 Acetyl-CoA <=> CoA + Acetoacetyl-CoA (R00238, EC 2.3.1.9). Catalysed by acetyl-CoA C-acetyltransferase: J4P68_0002850, J4P68_0007705, J4P68_0021065, J4P68_0022980, J4P68_0028860, J4P68_0031840, J4P68_0035815, J4P68_0035890.
(2) Acetoacetyl-CoA + Acetyl-CoA => (S)-3-Hydroxy-3-methylglutaryl-CoA. Reaction R01978. No gene is listed for this step.
(3) (S)-3-Hydroxy-3-methylglutaryl-CoA => Acetoacetate + Acetyl-CoA. (S)-3-Hydroxy-3-methylglutaryl-CoA <=> Acetyl-CoA + Acetoacetate (R01360, EC 4.1.3.4). Catalysed by hydroxymethylglutaryl-CoA lyase: J4P68_0019610, J4P68_0038590.
(4) Acetoacetate <=> (R)-3-Hydroxybutanoate. (R)-3-Hydroxybutanoate + NAD+ <=> Acetoacetate + NADH + H+ (R01361, EC 1.1.1.30). Catalysed by 3-hydroxybutyrate dehydrogenase: J4P68_0003770, J4P68_0023635.
(5) From the product of step 3: Acetoacetate => Acetone. Acetoacetate <=> Acetone + CO2 (R01366, EC 4.1.1.4). Catalysed by acetoacetate decarboxylase: J4P68_0003745, J4P68_0013070, J4P68_0017465.

[Further reactions]
* Succinate semialdehyde => Succinate. Succinate semialdehyde + NAD+ + H2O <=> Succinate + NADH + H+ (R00713, EC 1.2.1.16). Catalysed by succinate-semialdehyde dehydrogenase / glutarate-semialdehyde dehydrogenase: J4P68_0020245.
* Succinate semialdehyde => Succinate. Succinate semialdehyde + NADP+ + H2O <=> Succinate + NADPH + H+ (R00714, EC 1.2.1.16, 1.2.1.79). Catalysed by succinate-semialdehyde dehydrogenase / glutarate-semialdehyde dehydrogenase: J4P68_0020245.
* Acetoacetate <=> Acetoacetyl-CoA. Succinyl-CoA + Acetoacetate <=> Succinate + Acetoacetyl-CoA (R00410, EC 2.8.3.5). Catalysed by 3-oxoacid CoA-transferase subunit A: J4P68_0014035; 3-oxoacid CoA-transferase subunit B: J4P68_0014030.
* Acetoacetyl-CoA <=> Acetoacetate. Acetoacetyl-CoA + Acetate <=> Acetoacetate + Acetyl-CoA (R01359, EC 2.8.3.8). Catalysed by acetate CoA/acetoacetate CoA-transferase alpha subunit: J4P68_0011290; acetate CoA/acetoacetate CoA-transferase beta subunit: J4P68_0011295.
* Acetoacetate => Acetoacetyl-CoA. ATP + Acetoacetate + CoA <=> AMP + Diphosphate + Acetoacetyl-CoA (R01357, EC 6.2.1.16). Catalysed by acetoacetyl-CoA synthetase: J4P68_0017905.
* Propan-2-ol <=> Acetone. Propan-2-ol + NAD+ <=> Acetone + NADH + H+ (R10703, EC 1.1.1.-). Catalysed by NAD+-dependent secondary alcohol dehydrogenase Adh1: J4P68_0027285.
* Acetone => Methyl acetate. Acetone + NADPH + H+ + Oxygen <=> Methyl acetate + NADP+ + H2O (R10704, EC 1.14.13.226). Catalysed by acetone monooxygenase (methyl acetate-forming): J4P68_0017965.
* Methyl acetate => Methanol. Methyl acetate + H2O <=> Acetate + Methanol (R10705, EC 3.1.1.114). Catalysed by methyl acetate hydrolase: J4P68_0017960, J4P68_0020235.
* Succinate <=> Fumarate. Quinone + Succinate <=> Hydroquinone + Fumarate (R02164, EC 1.3.5.1). Catalysed by succinate dehydrogenase flavoprotein subunit: sdhA (J4P68_0018590); succinate dehydrogenase iron-sulfur subunit: J4P68_0018595; succinate dehydrogenase cytochrome b subunit: sdhC (J4P68_0018580); succinate dehydrogenase membrane anchor subunit: sdhD (J4P68_0018585).
* (R)-Malate <=> Pyruvate. (R)-Malate + NAD+ <=> Pyruvate + CO2 + NADH + H+ (R00215, EC 1.1.1.83). Catalysed by tartrate dehydrogenase/decarboxylase / D-malate dehydrogenase: J4P68_0013135, J4P68_0031750.
* Pyruvate => (S)-2-Acetolactate. (S)-2-Acetolactate + CO2 <=> 2 Pyruvate (R00226, EC 2.2.1.6). Catalysed by acetolactate synthase I/II/III large subunit: J4P68_0008160, J4P68_0010305, J4P68_0010655, J4P68_0032010, J4P68_0035465; acetolactate synthase I/III small subunit: ilvN (J4P68_0008150).
* Pyruvate => Acetyl-CoA. 2 Reduced ferredoxin + Acetyl-CoA + CO2 + 2 H+ <=> 2 Oxidized ferredoxin + Pyruvate + CoA (R01196, EC 1.2.7.11). Catalysed by 2-oxoglutarate/2-oxoacid ferredoxin oxidoreductase subunit alpha: J4P68_0009395; 2-oxoglutarate/2-oxoacid ferredoxin oxidoreductase subunit beta: J4P68_0009400.
* Crotonoyl-CoA => Butanoyl-CoA. Butanoyl-CoA + NAD+ <=> Crotonoyl-CoA + NADH + H+ (R01171, EC 1.3.1.44). Catalysed by enoyl-[acyl-carrier protein] reductase / trans-2-enoyl-CoA reductase (NAD+): J4P68_0020080.
* Butanoyl-CoA <=> Butanoic acid. Butanoyl-CoA + Acetate <=> Butanoic acid + Acetyl-CoA (R01179, EC 2.8.3.8). Catalysed by acetate CoA/acetoacetate CoA-transferase alpha subunit: J4P68_0011290; acetate CoA/acetoacetate CoA-transferase beta subunit: J4P68_0011295.
* Crotonoyl-CoA <=> (S)-3-Hydroxybutanoyl-CoA. (S)-3-Hydroxybutanoyl-CoA <=> Crotonoyl-CoA + H2O (R03026, EC 4.2.1.150, 4.2.1.17). Catalysed by enoyl-CoA hydratase: J4P68_0032375; short-chain-enoyl-CoA hydratase: J4P68_0039600; 3-hydroxyacyl-CoA dehydrogenase / enoyl-CoA hydratase / 3-hydroxybutyryl-CoA epimerase: J4P68_0022985, J4P68_0028865.
* (S)-3-Hydroxybutanoyl-CoA <=> Acetoacetyl-CoA. (S)-3-Hydroxybutanoyl-CoA + NAD+ <=> Acetoacetyl-CoA + NADH + H+ (R01975, EC 1.1.1.35). Catalysed by 3-hydroxyacyl-CoA dehydrogenase / enoyl-CoA hydratase / 3-hydroxybutyryl-CoA epimerase: J4P68_0022985, J4P68_0028865; 3-hydroxyacyl-CoA dehydrogenase: J4P68_0022625.
* (S)-3-Hydroxybutanoyl-CoA <=> Acetoacetyl-CoA. (S)-3-Hydroxybutanoyl-CoA + NADP+ <=> Acetoacetyl-CoA + NADPH + H+ (R01976, EC 1.1.1.157). Catalysed by 3-hydroxybutyryl-CoA dehydrogenase: J4P68_0014810, J4P68_0039050.
* (S)-3-Hydroxybutanoyl-CoA <=> (R)-3-Hydroxybutanoyl-CoA (R03276, EC 5.1.2.3). Catalysed by 3-hydroxyacyl-CoA dehydrogenase / enoyl-CoA hydratase / 3-hydroxybutyryl-CoA epimerase: J4P68_0022985, J4P68_0028865.
* (R)-3-Hydroxybutanoyl-CoA <=> Acetoacetyl-CoA. (R)-3-Hydroxybutanoyl-CoA + NADP+ <=> Acetoacetyl-CoA + NADPH + H+ (R01977, EC 1.1.1.36). Catalysed by acetoacetyl-CoA reductase: phbB (J4P68_0021070), phbB (J4P68_0027615).
* (R)-3-Hydroxybutanoyl-CoA <=> Crotonoyl-CoA. (R)-3-Hydroxybutanoyl-CoA <=> Crotonoyl-CoA + H2O (R03027, EC 4.2.1.55). Catalysed by 3-hydroxybutyryl-CoA dehydratase: J4P68_0032260.
* (R)-3-Hydroxybutanoyl-CoA <=> Poly-beta-hydroxybutyrate. n (R)-3-Hydroxybutanoyl-CoA <=> Poly-beta-hydroxybutyrate + n CoA (R04254, EC 2.3.1.304). Catalysed by poly[(R)-3-hydroxyalkanoate] polymerase subunit PhaC: phaC (J4P68_0007820), J4P68_0016415, J4P68_0027630, J4P68_0031610, phaC (J4P68_0038305).
* Poly-beta-hydroxybutyrate <=> (R)-3-((R)-3-Hydroxybutanoyloxy)butanoate. Poly-beta-hydroxybutyrate + H2O <=> Poly[(R)-3-hydroxybutanoate]x + (R)-3-((R)-3-Hydroxybutanoyloxy)butanoate (R05118, EC 3.1.1.75). Catalysed by poly(3-hydroxybutyrate) depolymerase: phaZ (J4P68_0009240), phaZ (J4P68_0020765).
* Maleic acid <=> Fumarate (R01087, EC 5.2.1.1). Catalysed by maleate isomerase: J4P68_0002445, J4P68_0007735.
* Vinylacetyl-CoA <=> Crotonoyl-CoA (R03031, EC 5.3.3.3). Catalysed by 4-hydroxybutyryl-CoA dehydratase / vinylacetyl-CoA-Delta-isomerase: J4P68_0010490.
* 2-Hydroxyglutarate <=> 2-Hydroxyglutaryl-CoA. Acetyl-CoA + 2-Hydroxyglutarate <=> Acetate + 2-Hydroxyglutaryl-CoA (R04000, EC 2.8.3.12). Catalysed by glutaconate CoA-transferase, subunit A: J4P68_0009850; glutaconate CoA-transferase, subunit B: J4P68_0009845.
* 4-Hydroxybutyryl-CoA <=> Crotonoyl-CoA. 4-Hydroxybutyryl-CoA <=> Crotonoyl-CoA + H2O (R10782, EC 4.2.1.120). Catalysed by 4-hydroxybutyryl-CoA dehydratase / vinylacetyl-CoA-Delta-isomerase: J4P68_0010490.
* Propane => Propan-2-ol. Propane + NADH + H+ + Oxygen <=> Propan-2-ol + NAD+ + H2O (R10702, EC 1.14.13.227). Catalysed by propane 2-monooxygenase large subunit: J4P68_0027300; propane 2-monooxygenase small subunit: J4P68_0027310; propane monooxygenase reductase component: J4P68_0027305; propane monooxygenase coupling protein: J4P68_0027315.
